MapMan bin: Cell cycle organisation > mitosis and meiosis > meiotic recombination > meiotic initiation > homolog pairing factor (ASY1)
Species: Lonicera japonica
Database: MapMan bin assignment (PLAZA 5.0)
Identifier: 13.3.5.1.4
Parent bin: Cell cycle organisation > mitosis and meiosis > meiotic recombination > meiotic initiation

Genes assigned to this bin (1):
- Lj3C1068T3
